Organism: Homo sapiens

Predicted complexes listed under this subunit:
- [this subunit], ZC4H2 [hu.MAP, hu.MAP2]
- COLEC12, [this subunit], ZC4H2 [hu.MAP2]

Subunit: RNF220